One subsystem of phaeogem Halopteris paniculata, a genome-scale metabolic model of Halopteris paniculata: 4 reactions and 14 genes.

reaction | equation | compartment | EC | gene rule | PMID
chitin amidohydrolase | chitin + H2O => chitosan + acetate | cytosol | - | H_paniculata_contig10174_142_1 | -
acetate-CoA ligase | coenzyme A + acetate + ATP <=> acetyl-CoA + diphosphate + AMP | cytosol | - | (H_paniculata_contig137_2280_1) or (H_paniculata_contig24685_6690_1 and H_paniculata_contig62086_13948_1 and H_paniculata_contig16108_3532_1 and H_paniculata_contig12167_1374_1 and H_paniculata_contig7214_15192_1 and H_paniculata_contig15933_3438_1) or (H_paniculata_contig15933_3438_1) or (H_paniculata_contig12167_1374_1 and H_paniculata_contig24685_6690_1) | -
L-Malate glyoxylate-lyase (CoA-acetylating) | acetyl-CoA + H2O + glyoxylate => H+ + (S)-malate + coenzyme A | cytosol | - | H_paniculata_contig8105_16126_1 | -
(S)-Malate:NADP+ oxidoreductase(oxaloacetate-decarboxylating) | (S)-malate + NAD+ => NADH + pyruvate + CO2 | cytosol | - | (H_paniculata_contig16218_3579_1) or (H_paniculata_contig20266_5239_1) or (H_paniculata_contig20266_5239_1 and H_paniculata_contig16218_3579_1) or (H_paniculata_contig5236_12600_1) or (H_paniculata_contig14693_2800_1) or (H_paniculata_contig4505_11336_1) | -

Genes: H_paniculata_contig16218_3579_1, H_paniculata_contig20266_5239_1, H_paniculata_contig5236_12600_1, H_paniculata_contig14693_2800_1, H_paniculata_contig4505_11336_1, H_paniculata_contig137_2280_1, H_paniculata_contig24685_6690_1, H_paniculata_contig62086_13948_1, H_paniculata_contig16108_3532_1, H_paniculata_contig12167_1374_1, H_paniculata_contig7214_15192_1, H_paniculata_contig15933_3438_1, H_paniculata_contig10174_142_1, H_paniculata_contig8105_16126_1

Subsystem: chitin degradation to ethanol